Organism: Nocardioides zeae. Proteins placed by automatic annotation (unreviewed entries).

Member: apolipoprotein N-acyltransferase (EC 2.3.1.269). Genes: lnt (G3T38_09085, A0A6P0HIG7)
  N-terminal S-1,2-diacyl-sn-glyceryl-L-cysteinyl-[lipoprotein] + a glycerophospholipid = N-acyl-S-1,2-diacyl-sn-glyceryl-L-cysteinyl-[lipoprotein] + a 2-acyl-sn-glycero-3-phospholipid + H(+) [RHEA:48228]

Pathway: lipoprotein biosynthesis (N-acyl transfer) (protein modification) in Nocardioides zeae.
